# RNA processing > pre-mRNA splicing > spliceosome-associated non-snRNP factor activities > splicing factor (RSZ32/33)

Organism: Brachypodium distachyon
Source: MapMan bin assignment (PLAZA 5.0)

Genes assigned to this bin (3):
- LOC100842128 (serine/arginine-rich splicing factor RS2Z32)
- LOC100826232 (serine/arginine-rich splicing factor RS2Z33)
- LOC100839501 (serine/arginine-rich splicing factor RS2Z32)

Identifier: 16.2.6.5
Parent bin: RNA processing > pre-mRNA splicing > spliceosome-associated non-snRNP factor activities
